Organism: Mus musculus (translated from human by orthology)
Evidence: text mining, prediction, high-throughput screens or automatic expansion of pathway diagrams; not curated as such by hand

Text-mined or predicted regulation:
1. Transcription factors without a cited paper, each regulates transcription of [this gene product]: Arid2, Ascl1, Atf2, Bach1, Bcl11a, Cebpd, Creb1, Crem, Deaf1, E2f7, Etv1, Etv4, Foxm1, Klf1, Klf4, Lef1, Mxi1, Mybl2, Nanog, Nfkb2, Pax5, Rara, Rbpj, Relb, Runx3, Smad4, Sox9, Tbp, Tcf7, Terf1, Tfdp1, Tgif2, Zbtb11, Znf207, Znf639, Znf740, Znf750 [ReMap, DoRothEA confidence D]; Bcl6, Klf13 [ARACNe-GTEx, ReMap, DoRothEA confidence C]; Cebpa, Ctcf, Esr1, Ets1, Foxa1, Foxp1, Mitf, Prdm14, Stat1, Tfap2c, Znf263 [PAZAR, DoRothEA confidence D]; E2f1 [JASPAR, ReMap, DoRothEA confidence C]; E2f4 [PAZAR, ReMap, DoRothEA confidence B]; E2f5, Sp4 [HOCOMOCO, ReMap, DoRothEA confidence C]; Egr1 [JASPAR, PAZAR, DoRothEA confidence C]; Rad21 [ENCODE-proximal]
2. Phosphorylation at Ser8 by Prkaca [PhosphoNetworks]
3. Phosphorylation at Ser90 by Mapk1 [PhosphoNetworks]
4. Phosphorylation at Ser392 by Mapk1 [PhosphoNetworks]; Prkcb [PhosphoNetworks]

Target: Jade1
Identifier: Q6ZPI0
Protein name: Protein Jade-1